MapMan bin: Cell wall organisation > cutin and suberin > cuticular lipid formation > monoacylglyceryl ester monomer biosynthesis > suberin sn-glycerol-3-phosphate acyltransferase
Species: Triticum aestivum
Database: MapMan bin assignment (PLAZA 5.0)
Identifier: 21.9.1.5.2
Parent bin: Cell wall organisation > cutin and suberin > cuticular lipid formation > monoacylglyceryl ester monomer biosynthesis

Genes assigned to this bin (3):
- LOC123058813 (glycerol-3-phosphate acyltransferase 5)
- LOC123135837 (glycerol-3-phosphate acyltransferase 5)
- LOC123182245 (glycerol-3-phosphate acyltransferase 5)
